Histidine metabolism - Bacteroides finegoldii
KEGG pathway bfin00340
Organism: Bacteroides finegoldii (Prokaryotes > Bacteria > Bacteroidota > Bacteroides)
Genes are placed on KEGG's reference pathway by orthology. The organism may not use every step.
Only part of this genome's gene assignments is listed here.
Class: Metabolism > Amino acid metabolism

Histidine biosynthesis, PRPP => histidine (module M00026, partly present)
1. 5-Phospho-alpha-D-ribose 1-diphosphate <=> 1-(5-Phospho-D-ribosyl)-ATP. Reaction R01071.
2. 1-(5-Phospho-D-ribosyl)-ATP => Phosphoribosyl-AMP. 1-(5-Phospho-D-ribosyl)-ATP + H2O <=> Phosphoribosyl-AMP + Diphosphate (R04035, EC 3.6.1.31). Catalysed by phosphoribosyl-AMP cyclohydrolase / phosphoribosyl-ATP pyrophosphohydrolase: hisI (BFINE_30410).
3. Phosphoribosyl-AMP => 5-(5-Phospho-D-ribosylaminoformimino)-1-(5-phosphoribosyl)-imidazole-4-carboxamide. Phosphoribosyl-AMP + H2O <=> 5-(5-Phospho-D-ribosylaminoformimino)-1-(5-phosphoribosyl)-imidazole-4-carboxamide (R04037, EC 3.5.4.19). Catalysed by phosphoribosyl-AMP cyclohydrolase / phosphoribosyl-ATP pyrophosphohydrolase: hisI.
4. 5-(5-Phospho-D-ribosylaminoformimino)-1-(5-phosphoribosyl)-imidazole-4-carboxamide <=> N-(5'-Phospho-D-1'-ribulosylformimino)-5-amino-1-(5''-phospho-D-ribosyl)-4-imidazolecarboxamide (R04640, EC 5.3.1.16). Catalysed by phosphoribosylformimino-5-aminoimidazole carboxamide ribotide isomerase: hisA (BFINE_30380).
5. N-(5'-Phospho-D-1'-ribulosylformimino)-5-amino-1-(5''-phospho-D-ribosyl)-4-imidazolecarboxamide => D-erythro-1-(Imidazol-4-yl)glycerol 3-phosphate. N-(5'-Phospho-D-1'-ribulosylformimino)-5-amino-1-(5''-phospho-D-ribosyl)-4-imidazolecarboxamide + L-Glutamine <=> D-erythro-1-(Imidazol-4-yl)glycerol 3-phosphate + 1-(5'-Phosphoribosyl)-5-amino-4-imidazolecarboxamide + L-Glutamate (R04558, EC 4.3.2.10). Catalysed by imidazole glycerol-phosphate synthase subunit HisF: BFINE_30400; imidazole glycerol-phosphate synthase subunit HisH: hisH (BFINE_30370).
6. D-erythro-1-(Imidazol-4-yl)glycerol 3-phosphate => 3-(Imidazol-4-yl)-2-oxopropyl phosphate. Reaction R03457.
7. 3-(Imidazol-4-yl)-2-oxopropyl phosphate <=> L-Histidinol phosphate. L-Histidinol phosphate + 2-Oxoglutarate <=> 3-(Imidazol-4-yl)-2-oxopropyl phosphate + L-Glutamate (R03243, EC 2.6.1.9). Catalysed by histidinol-phosphate aminotransferase: hisC (BFINE_45560).
8. L-Histidinol phosphate => L-Histidinol. Reaction R03013.
9. L-Histidinol => L-Histidinal. L-Histidinol + NAD+ <=> L-Histidinal + NADH + H+ (R03012, EC 1.1.1.23). Catalysed by histidinol dehydrogenase: hisD (BFINE_45580).
10. L-Histidinal => L-Histidine. L-Histidinal + H2O + NAD+ <=> L-Histidine + NADH + H+ (R01163, EC 1.1.1.23). Catalysed by histidinol dehydrogenase: hisD.
